Aromatic Acid Breakdown in Streptomyces roseoverticillatus NRRL B 3500
Subsystem of EMBL GEMs Streptomyces roseoverticillatus NRRL B 3500, a genome-scale metabolic model of Streptomyces roseoverticillatus NRRL B 3500. It holds 3 reactions and 2 genes.
The model file names no subsystems; reactions are grouped by the subsystem or pathway that their identifiers have in BiGG, VMH, KEGG or MetaCyc, so a group may be only a fragment of its pathway.

1. HPA permease (3HOXPACt2pp)
   H+ [periplasm] + 3 Hydroxyphenylacetic acid [periplasm] -> H+ [cytosol] + 3 Hydroxyphenylacetic acid [cytosol]
   Genes: WP_043189993.1

2. HPA monooxygenase (3HPAOX), EC 1.14.14.9
   H+ + NADH + O2 + 3 Hydroxyphenylacetic acid -> H2O + NAD+ + 3-4-Dihydroxyphenylacetate  (cytosol)

3. Phenylacetic acid transport via outer membrane porin (PACt1)
   Phenylacetic acid [extracellular space] <-> Phenylacetic acid [periplasm]
   Genes: WP_078660583.1

Genes: WP_043189993.1, WP_078660583.1